Aminoacyl-tRNA biosynthesis - Weissella paramesenteroides
KEGG pathway wpa00970
Organism: Weissella paramesenteroides (Prokaryotes > Bacteria > Bacilli > Weissella)
The steps and any description are KEGG's general ones. This genome's genes are matched to them by orthology.
Class: Genetic Information Processing > Translation

Reactions
  L-Tyrosine => L-Tyrosyl-tRNA(Tyr). ATP + L-Tyrosine + tRNA(Tyr) <=> AMP + Diphosphate + L-Tyrosyl-tRNA(Tyr) (R02918, EC 6.1.1.1). Catalysed by tyrosyl-tRNA synthetase: CO680_07500.
  L-Alanine => L-Alanyl-tRNA. ATP + L-Alanine + tRNA(Ala) <=> AMP + Diphosphate + L-Alanyl-tRNA (R03038, EC 6.1.1.7). Catalysed by alanyl-tRNA synthetase: CO680_02675.
  L-Arginine => L-Arginyl-tRNA(Arg). ATP + L-Arginine + tRNA(Arg) <=> AMP + Diphosphate + L-Arginyl-tRNA(Arg) (R03646, EC 6.1.1.19). Catalysed by arginyl-tRNA synthetase: CO680_04975.
  L-Asparagine => L-Asparaginyl-tRNA(Asn). ATP + L-Asparagine + tRNA(Asn) <=> AMP + Diphosphate + L-Asparaginyl-tRNA(Asn) (R03648, EC 6.1.1.22). Catalysed by asparaginyl-tRNA synthetase: CO680_03490.
  L-Asparaginyl-tRNA(Asn) => L-Aspartyl-tRNA(Asn). L-Asparaginyl-tRNA(Asn) + L-Glutamate + Orthophosphate + ADP <=> L-Aspartyl-tRNA(Asn) + L-Glutamine + ATP + H2O (R04212, EC 6.3.5.6). Catalysed by aspartyl-tRNA(Asn)/glutamyl-tRNA(Gln) amidotransferase subunit A: CO680_05010; aspartyl-tRNA(Asn)/glutamyl-tRNA(Gln) amidotransferase subunit B: CO680_05005; aspartyl-tRNA(Asn)/glutamyl-tRNA(Gln) amidotransferase subunit C: CO680_05015.
  L-Cysteine => L-Cysteinyl-tRNA(Cys). ATP + L-Cysteine + tRNA(Cys) <=> AMP + Diphosphate + L-Cysteinyl-tRNA(Cys) (R03650, EC 6.1.1.16). Catalysed by cysteinyl-tRNA synthetase: CO680_00360.
  L-Glutamate => L-Glutamyl-tRNA(Gln). ATP + L-Glutamate + tRNA(Gln) <=> AMP + Diphosphate + L-Glutamyl-tRNA(Gln) (R03651, EC 6.1.1.24). Catalysed by nondiscriminating glutamyl-tRNA synthetase: CO680_00875.
  Glutaminyl-tRNA => L-Glutamyl-tRNA(Gln). Glutaminyl-tRNA + L-Glutamate + Orthophosphate + ADP <=> L-Glutamyl-tRNA(Gln) + L-Glutamine + ATP + H2O (R03905, EC 6.3.5.7). Catalysed by aspartyl-tRNA(Asn)/glutamyl-tRNA(Gln) amidotransferase subunit A: CO680_05010; aspartyl-tRNA(Asn)/glutamyl-tRNA(Gln) amidotransferase subunit B: CO680_05005; aspartyl-tRNA(Asn)/glutamyl-tRNA(Gln) amidotransferase subunit C: CO680_05015.
  Glycine => Glycyl-tRNA(Gly). ATP + Glycine + tRNA(Gly) <=> AMP + Diphosphate + Glycyl-tRNA(Gly) (R03654, EC 6.1.1.14). Catalysed by glycyl-tRNA synthetase alpha chain: glyQ (CO680_02535); glycyl-tRNA synthetase beta chain: CO680_02540.
  L-Histidine => L-Histidyl-tRNA(His). ATP + L-Histidine + tRNA(His) <=> AMP + Diphosphate + L-Histidyl-tRNA(His) (R03655, EC 6.1.1.21). Catalysed by histidyl-tRNA synthetase: CO680_02485.
  L-Isoleucine => L-Isoleucyl-tRNA(Ile). ATP + L-Isoleucine + tRNA(Ile) <=> AMP + Diphosphate + L-Isoleucyl-tRNA(Ile) (R03656, EC 6.1.1.5). Catalysed by isoleucyl-tRNA synthetase: CO680_01855.
  L-Leucine => L-Leucyl-tRNA. ATP + L-Leucine + tRNA(Leu) <=> AMP + Diphosphate + L-Leucyl-tRNA (R03657, EC 6.1.1.4). Catalysed by leucyl-tRNA synthetase: CO680_07030.
  L-Lysine => L-Lysyl-tRNA. ATP + L-Lysine + tRNA(Lys) <=> AMP + Diphosphate + L-Lysyl-tRNA (R03658, EC 6.1.1.6). Catalysed by lysyl-tRNA synthetase, class II: lysS (CO680_07610).
  L-Methionine => L-Methionyl-tRNA. ATP + L-Methionine + tRNA(Met) <=> AMP + Diphosphate + L-Methionyl-tRNA (R03659, EC 6.1.1.10). Catalysed by methionyl-tRNA synthetase: CO680_08015.
  L-Methionyl-tRNA + 10-Formyltetrahydrofolate <=> Tetrahydrofolate + N-Formylmethionyl-tRNA (R03940, EC 2.1.2.9). Catalysed by methionyl-tRNA formyltransferase: CO680_01925.
  L-Phenylalanine => L-Phenylalanyl-tRNA(Phe). ATP + L-Phenylalanine + tRNA(Phe) <=> AMP + Diphosphate + L-Phenylalanyl-tRNA(Phe) (R03660, EC 6.1.1.20). Catalysed by phenylalanyl-tRNA synthetase alpha chain: CO680_00915; phenylalanyl-tRNA synthetase beta chain: CO680_00920.
  L-Proline => L-Prolyl-tRNA(Pro). ATP + L-Proline + tRNA(Pro) <=> AMP + Diphosphate + L-Prolyl-tRNA(Pro) (R03661, EC 6.1.1.15). Catalysed by prolyl-tRNA synthetase: CO680_06315.
  L-Serine => L-Seryl-tRNA(Ser). ATP + L-Serine + tRNA(Ser) <=> AMP + Diphosphate + L-Seryl-tRNA(Ser) (R03662, EC 6.1.1.11). Catalysed by seryl-tRNA synthetase: CO680_09595.
  L-Threonine => L-Threonyl-tRNA(Thr). ATP + L-Threonine + tRNA(Thr) <=> AMP + Diphosphate + L-Threonyl-tRNA(Thr) (R03663, EC 6.1.1.3). Catalysed by threonyl-tRNA synthetase: CO680_01385.
  L-Tryptophan => L-Tryptophanyl-tRNA(Trp). ATP + L-Tryptophan + tRNA(Trp) <=> AMP + Diphosphate + L-Tryptophanyl-tRNA(Trp) (R03664, EC 6.1.1.2). Catalysed by tryptophanyl-tRNA synthetase: trpS (CO680_06745).
  L-Valine => L-Valyl-tRNA(Val). ATP + L-Valine + tRNA(Val) <=> AMP + Diphosphate + L-Valyl-tRNA(Val) (R03665, EC 6.1.1.9). Catalysed by valyl-tRNA synthetase: CO680_01285.
  L-Aspartate => L-Aspartyl-tRNA(Asp). tRNA(Asp) + L-Aspartate + ATP <=> L-Aspartyl-tRNA(Asp) + Diphosphate + AMP (R05577, EC 6.1.1.12). Catalysed by aspartyl-tRNA synthetase: CO680_02490.
  L-Glutamate => L-Glutamyl-tRNA(Glu). tRNA(Glu) + L-Glutamate + ATP <=> L-Glutamyl-tRNA(Glu) + Diphosphate + AMP (R05578, EC 6.1.1.24). Catalysed by nondiscriminating glutamyl-tRNA synthetase: CO680_00875.
  L-Serine => L-Seryl-tRNA(Sec). ATP + L-Serine + tRNA(Sec) <=> AMP + Diphosphate + L-Seryl-tRNA(Sec) (R08218, EC 6.1.1.11). Catalysed by seryl-tRNA synthetase: CO680_09595.

Other genes on the map
  CO680_02630: tRNA-Ala [K14218]
  CO680_02780: tRNA-Ala [K14218]
  CO680_05780: tRNA-Ala [K14218]
  CO680_06265: tRNA-Ala [K14218]
  CO680_07595: tRNA-Ala [K14218]
  CO680_08035: tRNA-Ala [K14218]
  CO680_01020: tRNA-Arg [K14219]
  CO680_05465: tRNA-Arg [K14219]
  CO680_07020: tRNA-Arg [K14219]
  CO680_01510: tRNA-Arg [K14219]
  CO680_02805: tRNA-Arg [K14219]
  CO680_09615: tRNA-Arg [K14219]
  CO680_07550: tRNA-Asn [K14220]
  CO680_07580: tRNA-Asn [K14220]
  CO680_09485: tRNA-Asn [K14220]
  CO680_09490: tRNA-Asn [K14220]
  CO680_01540: tRNA-Asp [K14221]
  CO680_05760: tRNA-Asp [K14221]
  CO680_07395: tRNA-Asp [K14221]
  CO680_07405: tRNA-Cys [K14222]
  CO680_09240: tRNA-Gln [K14223]
  CO680_09265: tRNA-Gln [K14223]
  CO680_09270: tRNA-Gln [K14223]
  CO680_00820: tRNA-Gln [K14223]
  CO680_02455: tRNA-Glu [K14224]
  CO680_02460: tRNA-Glu [K14224]
  CO680_06410: tRNA-Glu [K14224]
  CO680_09450: tRNA-Glu [K14224]
  CO680_09455: tRNA-Glu [K14224]
  CO680_01550: tRNA-Gly [K14225]
  CO680_02620: tRNA-Gly [K14225]
  CO680_02820: tRNA-Gly [K14225]
  CO680_01500: tRNA-Gly [K14225]
  CO680_09610: tRNA-Gly [K14225]
  CO680_05750: tRNA-His [K14226]
  CO680_07380: tRNA-His [K14226]
  CO680_01555: tRNA-Ile [K14227]
  CO680_06270: tRNA-Ile [K14227]
  CO680_07600: tRNA-Ile [K14227]
  CO680_08040: tRNA-Ile [K14227]
  CO680_09600: tRNA-Leu [K14228]
  CO680_01505: tRNA-Leu [K14228]
  CO680_05745: tRNA-Leu [K14228]
  CO680_07370: tRNA-Leu [K14228]
  CO680_07375: tRNA-Leu [K14228]
  CO680_06225: tRNA-Leu [K14228]
  CO680_02095: tRNA-Leu [K14228]
  CO680_01490: tRNA-Lys [K14229]
  CO680_02800: tRNA-Lys [K14229]
  CO680_06830: tRNA-Lys [K14229]
  CO680_06845: tRNA-Lys [K14229]
  CO680_06850: tRNA-Lys [K14229]
  CO680_01520: tRNA-Met [K14230]
  CO680_01525: tRNA-Met [K14230]
  CO680_02815: tRNA-Met [K14230]
  CO680_01535: tRNA-Met [K14230]
  CO680_06210: tRNA-Met [K14230]
  CO680_01545: tRNA-Phe [K14231]
  CO680_07390: tRNA-Phe [K14231]
  CO680_01515: tRNA-Pro [K14232]
  CO680_02810: tRNA-Pro [K14232]
  CO680_01560: tRNA-Ser [K14233]
  CO680_01530: tRNA-Ser [K14233]
  CO680_06205: tRNA-Ser [K14233]
  CO680_02450: tRNA-Ser [K14233]
  CO680_09605: tRNA-Thr [K14234]
  CO680_07575: tRNA-Thr [K14234]
  CO680_01495: tRNA-Thr [K14234]
  CO680_05755: tRNA-Trp [K14235]
  CO680_07385: tRNA-Trp [K14235]
  CO680_09245: tRNA-Tyr [K14236]
  CO680_09260: tRNA-Tyr [K14236]
  CO680_01485: tRNA-Val [K14237]
  CO680_02645: tRNA-Val [K14237]
  CO680_02795: tRNA-Val [K14237]
  CO680_05765: tRNA-Val [K14237]
  CO680_07400: tRNA-Val [K14237]
